Organism: Aspergillus cristatus. Proteins placed by automatic annotation (unreviewed entries).

Sub-pathway: (R)-pantoate from 3-methyl-2-oxobutanoate
Step 1 of 2: 3-methyl-2-oxobutanoate hydroxymethyltransferase (EC 2.1.2.11). Genes: SI65_07007 (A0A1E3B8N8)
  (6R)-5,10-methylene-5,6,7,8-tetrahydrofolate + 3-methyl-2-oxobutanoate + H2O = 2-dehydropantoate + (6S)-5,6,7,8-tetrahydrofolate [RHEA:11824]

Sub-pathway: (R)-pantothenate from (R)-pantoate and beta-alanine
Step 1 of 1: pantoate--beta-alanine ligase (AMP-forming) (EC 6.3.2.1). Genes: SI65_06652 (A0A1E3BAC5)
  (R)-pantoate + beta-alanine + ATP = (R)-pantothenate + AMP + diphosphate + H(+) [RHEA:10912]

Pathway: (R)-pantothenate biosynthesis (cofactor biosynthesis) in Aspergillus cristatus.
